# Lysine biosynthesis - Halorubrum ruber
KEGG pathway hss00300
Organism: Halorubrum ruber (Prokaryotes > Archaea > Methanobacteriota > Halorubrum)
Projected from a reference pathway through KEGG orthologs, so not all of it need apply to this organism.
Class: Metabolism > Amino acid metabolism

Lysine biosynthesis, succinyl-DAP pathway, aspartate => lysine (module M00016, partly present)
Step 1: L-Aspartate => 4-Phospho-L-aspartate. Reaction R00480. No gene is listed for this step.
Step 2: 4-Phospho-L-aspartate => L-Aspartate 4-semialdehyde. L-Aspartate 4-semialdehyde + Orthophosphate + NADP+ <=> 4-Phospho-L-aspartate + NADPH + H+ (R02291, EC 1.2.1.11). Catalysed by aspartate-semialdehyde dehydrogenase: asd (J7656_06210).
Step 3: L-Aspartate 4-semialdehyde => (2S,4S)-4-Hydroxy-2,3,4,5-tetrahydrodipicolinate. L-Aspartate 4-semialdehyde + Pyruvate <=> (2S,4S)-4-Hydroxy-2,3,4,5-tetrahydrodipicolinate + H2O (R10147, EC 4.3.3.7). Catalysed by 4-hydroxy-tetrahydrodipicolinate synthase: J7656_12260, J7656_13045.
Step 4: (2S,4S)-4-Hydroxy-2,3,4,5-tetrahydrodipicolinate => 2,3,4,5-Tetrahydrodipicolinate. 2,3,4,5-Tetrahydrodipicolinate + NAD+ + H2O <=> (2S,4S)-4-Hydroxy-2,3,4,5-tetrahydrodipicolinate + NADH + H+ (R04198, EC 1.17.1.8). Catalysed by 4-hydroxy-tetrahydrodipicolinate reductase: dapB (J7656_12265). Alternatively: 2,3,4,5-Tetrahydrodipicolinate + NADP+ + H2O <=> (2S,4S)-4-Hydroxy-2,3,4,5-tetrahydrodipicolinate + NADPH + H+ (R04199, EC 1.17.1.8). Catalysed by 4-hydroxy-tetrahydrodipicolinate reductase: dapB.
Step 5: 2,3,4,5-Tetrahydrodipicolinate => N-Succinyl-2-L-amino-6-oxoheptanedioate. Succinyl-CoA + 2,3,4,5-Tetrahydrodipicolinate + H2O <=> CoA + N-Succinyl-2-L-amino-6-oxoheptanedioate (R04365, EC 2.3.1.117). Catalysed by 2,3,4,5-tetrahydropyridine-2,6-dicarboxylate N-succinyltransferase: J7656_12270.
Step 6: N-Succinyl-2-L-amino-6-oxoheptanedioate <=> N-Succinyl-LL-2,6-diaminoheptanedioate. Reaction R04475. No gene is listed for this step.
Step 7: N-Succinyl-LL-2,6-diaminoheptanedioate => LL-2,6-Diaminoheptanedioate. N-Succinyl-LL-2,6-diaminoheptanedioate + H2O <=> Succinate + LL-2,6-Diaminoheptanedioate (R02734, EC 3.5.1.18). Catalysed by succinyl-diaminopimelate desuccinylase: J7656_00315.
Step 8: LL-2,6-Diaminoheptanedioate <=> meso-2,6-Diaminoheptanedioate. Reaction R02735. No gene is listed for this step.
Step 9: meso-2,6-Diaminoheptanedioate => L-Lysine. meso-2,6-Diaminoheptanedioate <=> L-Lysine + CO2 (R00451, EC 4.1.1.20). Catalysed by diaminopimelate decarboxylase: lysA (J7656_12275).

Lysine biosynthesis, mediated by LysW, 2-aminoadipate => lysine (module M00031, partly present)
Step 1: L-2-Aminoadipate => LysW-gamma-L-alpha-aminoadipate. Reaction R09775. No gene is listed for this step.
Step 2: LysW-gamma-L-alpha-aminoadipate => LysW-gamma-L-alpha-aminoadipyl 6-phosphate. LysW-gamma-L-alpha-aminoadipate + ATP <=> LysW-gamma-L-alpha-aminoadipyl 6-phosphate + ADP (R09776, EC 2.7.2.17). Catalysed by [amino group carrier protein]-L-2-aminoadipate/L-glutamate 6-kinase: J7656_01815.
Step 3: LysW-gamma-L-alpha-aminoadipyl 6-phosphate => LysW-gamma-L-alpha-aminoadipate 6-semialdehyde. LysW-gamma-L-alpha-aminoadipyl 6-phosphate + NADPH + H+ <=> LysW-gamma-L-alpha-aminoadipate 6-semialdehyde + NADP+ + Orthophosphate (R09777, EC 1.2.1.103). Catalysed by [amino group carrier protein]-6-phospho-L-2-aminoadipate/5-phospho-L-glutamate reductase: J7656_01820.
Step 4: LysW-gamma-L-alpha-aminoadipate 6-semialdehyde => LysW-gamma-L-lysine. LysW-gamma-L-alpha-aminoadipate 6-semialdehyde + L-Glutamate <=> LysW-gamma-L-lysine + 2-Oxoglutarate (R09778, EC 2.6.1.118). Catalysed by [amino-group carrier protein]-gamma-(L-lysyl/L-ornithyl)-L-glutamate aminotransferase: J7656_01810.
Step 5: LysW-gamma-L-lysine => L-Lysine. LysW-gamma-L-lysine + H2O <=> L-Lysine + alpha-Aminoadipate carrier protein LysW (R09779, EC 3.5.1.130). Catalysed by [amino group carrier protein]-lysine/ornithine hydrolase: J7656_01805.

Further reactions
  L-Homoserine <=> L-Aspartate 4-semialdehyde. L-Homoserine + NAD+ <=> L-Aspartate 4-semialdehyde + NADH + H+ (R01773, EC 1.1.1.3). Catalysed by homoserine dehydrogenase: J7656_00455.
  L-Homoserine <=> L-Aspartate 4-semialdehyde. L-Homoserine + NADP+ <=> L-Aspartate 4-semialdehyde + NADPH + H+ (R01775, EC 1.1.1.3). Catalysed by homoserine dehydrogenase: J7656_00455.

Other genes on the map
  lysW (J7656_01830): lysine biosynthesis protein LysW [K05826]
